Organism: Asparagus officinalis
Source: MapMan bin assignment (PLAZA 5.0)

Genes assigned to this bin (7):
evm.TU.AsparagusV1_01.2368.V1.1, evm.TU.AsparagusV1_03.1678.V1.1, evm.TU.AsparagusV1_03.2767.V1.1, evm.TU.AsparagusV1_03.2955.V1.1, evm.TU.AsparagusV1_04.494.V1.1, evm.TU.AsparagusV1_07.2085.V1.1, evm.TU.AsparagusV1_07.790.V1.1

MapMan bin: Redox homeostasis > thiol-based redox regulation > thioredoxin activities > atypical thioredoxin (ACHT)
Identifier: 10.4.3.5
Parent bin: Redox homeostasis > thiol-based redox regulation > thioredoxin activities
